CTP biosynthesis via de novo pathway in Cryptococcus amylolentus CBS 6039

Class: Pyrimidine metabolism. Proteins placed by automatic annotation (unreviewed entries).

Sub-pathway: CTP from UDP
Step 2 of 2: CTP synthase (glutamine hydrolyzing) (EC 6.3.4.2). Genes: L202_00049 (A0A1E3I660)
  UTP + L-glutamine + ATP + H2O = CTP + L-glutamate + ADP + phosphate + 2 H(+) [RHEA:26426]
